One subsystem of EMBL GEMs Corynebacterium timonense 5401744, a genome-scale metabolic model of Corynebacterium timonense 5401744: 43 reactions and 9 genes.
The model file names no subsystems; reactions are grouped by the subsystem or pathway that their identifiers have in BiGG, VMH, KEGG or MetaCyc, so a group may be only a fragment of its pathway.

reaction | equation | compartment | EC | gene rule | PMID
Acyl-CoA dehydrogenase (butanoyl-CoA) | Butanoyl-CoA + FAD <-> Crotonoyl-CoA + FADH2 | cytosol | 1.3.99.3 | - | -
3-hydroxyacyl-CoA dehydratase (3-hydroxybutanoyl-CoA) | (S)-3-Hydroxybutanoyl-CoA <-> Crotonoyl-CoA + H2O | cytosol | 4.2.1.55 | WP_019194263.1 or WP_040420663.1 or WP_040421936.1 | -
Acyl-CoA dehydrogenase (hexanoyl-CoA) | FAD + Hexanoyl-CoA (n-C6:0CoA) <-> FADH2 + Trans-Hex-2-enoyl-CoA | cytosol | 1.3.99.3 | - | -
3-hydroxyacyl-CoA dehydratase (3-hydroxyhexanoyl-CoA) | (S)-3-Hydroxyhexanoyl-CoA <-> H2O + Trans-Hex-2-enoyl-CoA | cytosol | 4.2.1.74 | WP_019194263.1 or WP_040420663.1 or WP_040421936.1 | -
Acyl-CoA dehydrogenase (octanoyl-CoA) | FAD + Octanoyl-CoA (n-C8:0CoA) <-> FADH2 + Trans-Oct-2-enoyl-CoA | cytosol | 1.3.99.3 | - | -
3-hydroxyacyl-CoA dehydratase (3-hydroxyoctanoyl-CoA) | (S)-3-Hydroxyoctanoyl-CoA <-> H2O + Trans-Oct-2-enoyl-CoA | cytosol | 4.2.1.74 | WP_019194263.1 or WP_040420663.1 or WP_040421936.1 | -
Acyl-CoA dehydrogenase (dodecanoyl-CoA) | Dodecanoyl-CoA (n-C12:0CoA) + FAD -> Trans-Dodec-2-enoyl-CoA + FADH2 | cytosol | 1.3.99.3 | - | -
3-hydroxyacyl-CoA dehydratase (3-hydroxydodecanoyl-CoA) | (S)-3-Hydroxydodecanoyl-CoA <-> Trans-Dodec-2-enoyl-CoA + H2O | cytosol | 4.2.1.74 | WP_019194263.1 or WP_040420663.1 or WP_040421936.1 | -
Acyl-CoA dehydrogenase (tetradecanoyl-CoA) | FAD + Tetradecanoyl-CoA (n-C14:0CoA) <-> FADH2 + Trans-Tetradec-2-enoyl-CoA | cytosol | 1.3.99.3 | - | -
3-cis-2-trans-enoyl-CoA isomerase | Tetradecenoyl-CoA (n-C14:1CoA) <-> Trans-Tetradec-2-enoyl-CoA | cytosol | 5.3.3.8 | WP_019194263.1 or WP_040420663.1 or WP_040421936.1 | -
3-hydroxyacyl-CoA dehydratase (3-hydroxytetradecanoyl-CoA) | (S)-3-Hydroxytetradecanoyl-CoA <-> H2O + Trans-Tetradec-2-enoyl-CoA | cytosol | 4.2.1.74 | WP_019194263.1 or WP_040420663.1 or WP_040421936.1 | -
3-cis-2-trans-enoyl-CoA isomerase | Hexadecenoyl-CoA (n-C16:1CoA) <-> Trans-Hexadec-2-enoyl-CoA | cytosol | 5.3.3.8 | WP_019194263.1 or WP_040420663.1 or WP_040421936.1 | -
3-hydroxyacyl-CoA dehydratase (3-hydroxyhexadecanoyl-CoA) | (S)-3-Hydroxyhexadecanoyl-CoA <-> H2O + Trans-Hexadec-2-enoyl-CoA | cytosol | 4.2.1.74 | WP_019194263.1 or WP_040420663.1 or WP_040421936.1 | -
3-cis-2-trans-enoyl-CoA isomerase | Octadecenoyl-CoA (n-C18:1CoA) <-> Trans-Octadec-2-enoyl-CoA | cytosol | 5.3.3.8 | WP_019194263.1 or WP_040420663.1 or WP_040421936.1 | -
3-hydroxyacyl-CoA dehydratase (3-hydroxyoctadecanoyl-CoA) | (S)-3-Hydroxyoctadecanoyl-CoA <-> H2O + Trans-Octadec-2-enoyl-CoA | cytosol | 4.2.1.134 | WP_019194263.1 or WP_040420663.1 or WP_040421936.1 | -
Acetyl-CoA C-acetyltransferase | 2 Acetyl-CoA <-> Acetoacetyl-CoA + CoA | cytosol | 2.3.1.9 | WP_019193134.1 or WP_019193201.1 or WP_019193298.1 | -
3-hydroxyacyl-CoA dehydrogenase (acetoacetyl-CoA) | Acetoacetyl-CoA + H+ + NADH <-> (S)-3-Hydroxybutanoyl-CoA + NAD+ | cytosol | 1.1.1.35 | WP_019193196.1 or WP_019194263.1 or WP_019194473.1 | -
3-hydroxyacyl-CoA dehydrogenase (acetoacetyl-CoA) | (S)-3-Hydroxybutanoyl-CoA + NAD+ -> Acetoacetyl-CoA + H+ + NADH | cytosol | 1.1.1.35 | WP_019194263.1 | -
3-ketoacyl-CoA thiolase | Acetoacetyl-CoA + CoA -> 2 Acetyl-CoA | cytosol | 2.3.1.9 | WP_019193134.1 | -
Acetyl-CoA C-acyltransferase (butanoyl-CoA) (r) | Acetyl-CoA + Butanoyl-CoA <-> 3-Oxohexanoyl-CoA + CoA | cytosol | 2.3.1.9 | WP_019193134.1 or WP_019193298.1 | -
3-hydroxyacyl-CoA dehydrogenase (3-oxohexanoyl-CoA) | 3-Oxohexanoyl-CoA + H+ + NADH <-> (S)-3-Hydroxyhexanoyl-CoA + NAD+ | cytosol | 1.1.1.35 | WP_019193196.1 or WP_019193297.1 or WP_019194263.1 or WP_019194473.1 | -
3-hydroxyacyl-CoA dehydrogenase (3-oxohexanoyl-CoA) | (S)-3-Hydroxyhexanoyl-CoA + NAD+ -> 3-Oxohexanoyl-CoA + H+ + NADH | cytosol | 1.1.1.35 | WP_019194263.1 | -
Acetyl-CoA C-acyltransferase (hexanoyl-CoA) (r) | Acetyl-CoA + Hexanoyl-CoA (n-C6:0CoA) <-> 3-Oxooctanoyl-CoA + CoA | cytosol | 2.3.1.9 | WP_019193134.1 | -
3-hydroxyacyl-CoA dehydrogenase (3-oxooctanoyl-CoA) | 3-Oxooctanoyl-CoA + H+ + NADH <-> (S)-3-Hydroxyoctanoyl-CoA + NAD+ | cytosol | 1.1.1.35 | WP_019193196.1 or WP_019193297.1 or WP_019194263.1 or WP_019194473.1 | -
3-hydroxyacyl-CoA dehydrogenase (3-oxooctanoyl-CoA) | (S)-3-Hydroxyoctanoyl-CoA + NAD+ -> 3-Oxooctanoyl-CoA + H+ + NADH | cytosol | 1.1.1.35 | WP_019194263.1 | -
Acetyl-CoA C-acyltransferase (octanoyl-CoA) (r) | Acetyl-CoA + Octanoyl-CoA (n-C8:0CoA) <-> 3-Oxodecanoyl-CoA + CoA | cytosol | 2.3.1.9 | WP_019193134.1 | -
3-hydroxyacyl-CoA dehydrogenase (3-oxodecanoyl-CoA) | 3-Oxodecanoyl-CoA + H+ + NADH <-> (S)-3-Hydroxydecanoyl-CoA + NAD+ | cytosol | 1.1.1.35 | WP_019193196.1 or WP_019193297.1 or WP_019194263.1 or WP_019194473.1 | -
3-hydroxyacyl-CoA dehydratase (3-hydroxydecanoyl-CoA) | (S)-3-Hydroxydecanoyl-CoA <-> Trans-Dec-2-enoyl-CoA + H2O | cytosol | 4.2.1.74 | WP_019194263.1 or WP_040420663.1 or WP_040421936.1 | -
3-hydroxyacyl-CoA dehydrogenase (3-oxodecanoyl-CoA) | (S)-3-Hydroxydecanoyl-CoA + NAD+ -> 3-Oxodecanoyl-CoA + H+ + NADH | cytosol | 1.1.1.35 | WP_019194263.1 | -
Acetyl-CoA C-acyltransferase (dodecanoyl-CoA) (r) | Acetyl-CoA + Dodecanoyl-CoA (n-C12:0CoA) <-> 3-Oxotetradecanoyl-CoA + CoA | cytosol | 2.3.1.9 | WP_019193134.1 | -
3-hydroxyacyl-CoA dehydrogenase (3-oxotetradecanoyl-CoA) | 3-Oxotetradecanoyl-CoA + H+ + NADH <-> (S)-3-Hydroxytetradecanoyl-CoA + NAD+ | cytosol | 1.1.1.35 | WP_019193196.1 or WP_019193297.1 or WP_019194263.1 or WP_019194473.1 | -
3-hydroxyacyl-CoA dehydrogenase (3-oxotetradecanoyl-CoA) | (S)-3-Hydroxytetradecanoyl-CoA + NAD+ -> 3-Oxotetradecanoyl-CoA + H+ + NADH | cytosol | 1.1.1.35 | WP_019194263.1 | -
Acetyl-CoA C-acyltransferase (tetradecanoyl-CoA) (r) | Acetyl-CoA + Tetradecanoyl-CoA (n-C14:0CoA) <-> 3-Oxohexadecanoyl-CoA + CoA | cytosol | 2.3.1.9 | WP_019193134.1 | -
3-hydroxyacyl-CoA dehydrogenase (3-oxohexadecanoyl-CoA) | 3-Oxohexadecanoyl-CoA + H+ + NADH <-> (S)-3-Hydroxyhexadecanoyl-CoA + NAD+ | cytosol | 1.1.1.35 | WP_019193196.1 or WP_019193297.1 or WP_019194263.1 or WP_019194473.1 | -
3-hydroxyacyl-CoA dehydrogenase (3-oxohexadecanoyl-CoA) | (S)-3-Hydroxyhexadecanoyl-CoA + NAD+ -> 3-Oxohexadecanoyl-CoA + H+ + NADH | cytosol | 1.1.1.35 | WP_019194263.1 | -
Acetyl-CoA acyltransferase (hexadecanoyl-CoA), (r) | 3-Oxooctadecanoyl-CoA + CoA <-> Acetyl-CoA + Palmitoyl-CoA (n-C16:0CoA) | cytosol | - | WP_019193134.1 | -
Acetyl-CoA carboxylase | Acetyl-CoA + ATP + Bicarbonate -> ADP + H+ + Malonyl-CoA + Phosphate | cytosol | 6.4.1.2 | - | -
Malonyl-CoA-ACP transacylase | Acyl carrier protein + Malonyl-CoA <-> CoA + Malonyl-[acyl-carrier protein] | cytosol | 2.3.1.86 | - | -
Acetyl-CoA C-acyltransferase (decanoyl-CoA) (r) | 3-Oxododecanoyl-CoA + CoA -> Acetyl-CoA + Decanoyl-CoA (n-C10:0CoA) | cytosol | 2.3.1.9 | WP_019193134.1 | -
3-hydroxyacyl-CoA dehydrogenase (3-oxododecanoyl-CoA) | 3-Oxododecanoyl-CoA + H+ + NADH <-> (S)-3-Hydroxydodecanoyl-CoA + NAD+ | cytosol | 1.1.1.35 | WP_019193196.1 or WP_019193297.1 or WP_019194263.1 or WP_019194473.1 | -
3-hydroxyacyl-CoA dehydrogenase (3-oxododecanoyl-CoA) | (S)-3-Hydroxydodecanoyl-CoA + NAD+ -> 3-Oxododecanoyl-CoA + H+ + NADH | cytosol | 1.1.1.35 | WP_019194263.1 | -
3-hydroxyacyl-CoA dehydrogenase (3-oxooctadecanoyl-CoA), peroxisomal | 3-Oxooctadecanoyl-CoA + H+ + NADH <-> (S)-3-Hydroxyoctadecanoyl-CoA + NAD+ | cytosol | 1.1.1.35 | WP_019193196.1 or WP_019194263.1 or WP_019194473.1 | -
3-hydroxyacyl-CoA dehydrogenase (3-oxooctadecanoyl-CoA) | (S)-3-Hydroxyoctadecanoyl-CoA + NAD+ -> 3-Oxooctadecanoyl-CoA + H+ + NADH | cytosol | 1.1.1.35 | WP_019194263.1 | -

Subsystem: Membrane Lipid Metabolism